Organism: Tersicoccus phoenicis. Proteins placed by automatic annotation (unreviewed entries).

Sub-pathway: (S)-dihydroorotate from bicarbonate
Step 1 of 3: carbamoyl-phosphate synthase (glutamine-hydrolyzing) (EC 6.3.5.5); glutaminase (EC 3.5.1.2). Genes: carA (BKD30_05680, A0A1R1LEU0)
  hydrogencarbonate + L-glutamine + 2 ATP + H2O = carbamoyl phosphate + L-glutamate + 2 ADP + phosphate + 2 H(+) [RHEA:18633]
  L-glutamine + H2O = L-glutamate + NH4(+) [RHEA:15889]
Step 1 of 3: carbamoyl-phosphate synthase (glutamine-hydrolyzing) (EC 6.3.5.5); carbamoyl-phosphate synthase (ammonia) (EC 6.3.4.16). Genes: carB (BKD30_05675, A0A1R1LEU5)
  hydrogencarbonate + L-glutamine + 2 ATP + H2O = carbamoyl phosphate + L-glutamate + 2 ADP + phosphate + 2 H(+) [RHEA:18633]
  hydrogencarbonate + NH4(+) + 2 ATP = carbamoyl phosphate + 2 ADP + phosphate + 2 H(+) [RHEA:18029]
Step 2 of 3: aspartate carbamoyltransferase (EC 2.1.3.2). Genes: pyrB (BKD30_05695, A0A1R1LEY9)
  carbamoyl phosphate + L-aspartate = N-carbamoyl-L-aspartate + phosphate + H(+) [RHEA:20013]
Step 3 of 3: dihydroorotase (EC 3.5.2.3). Genes: pyrC (BKD30_05690, A0A1R1LEW1)
  (S)-dihydroorotate + H2O = N-carbamoyl-L-aspartate + H(+) [RHEA:24296]

Sub-pathway: orotate from (S)-dihydroorotate (quinone route)
Step 1 of 1: dihydroorotate dehydrogenase (quinone) (EC 1.3.5.2). Genes: pyrD (BKD30_05480, A0A1R1LER5)
  (S)-dihydroorotate + a quinone = orotate + a quinol [RHEA:30187]

Sub-pathway: UMP from orotate
Step 1 of 2: orotate phosphoribosyltransferase (EC 2.4.2.10). Genes: pyrE (BKD30_11970, A0A1R1L7V9)
  orotidine 5'-phosphate + diphosphate = orotate + 5-phospho-alpha-D-ribose 1-diphosphate [RHEA:10380]
Step 2 of 2: orotidine-5'-phosphate decarboxylase (EC 4.1.1.23). Genes: pyrF (BKD30_05670, A0A1R1LEX9)
  orotidine 5'-phosphate + H(+) = UMP + CO2 [RHEA:11596]

Pathway: UMP biosynthesis via de novo pathway (pyrimidine metabolism) in Tersicoccus phoenicis.
